A KEGG organism pathway
Organism: Spiroplasma eriocheiris (Prokaryotes > Bacteria > Mycoplasmatota > Spiroplasma)
Genes are placed on KEGG's reference pathway by orthology. The organism may not use every step.

[Reactions]
- Carbamoyl phosphate => L-Citrulline. Carbamoyl phosphate + L-Ornithine <=> Orthophosphate + L-Citrulline (R01398, EC 2.1.3.3). Catalysed by ornithine carbamoyltransferase: arcB (SERIO_v1c01950).
- Ammonia <=> Carbamoyl phosphate. ATP + Ammonia + HCO3- <=> ADP + Carbamoyl phosphate + H2O (R00150, EC 2.7.2.2). Catalysed by carbamate kinase: arcC (SERIO_v1c01970).
- L-Arginine <=> L-Citrulline. L-Arginine + H2O <=> L-Citrulline + Ammonia (R00552, EC 3.5.3.6). Catalysed by arginine deiminase: arcA (SERIO_v1c01940).

The pathway described above: Arginine biosynthesis - Spiroplasma eriocheiris
KEGG pathway seri00220
Class: Metabolism > Amino acid metabolism
